Pathway: Arginine biosynthesis - Thermoanaerobacter brockii
KEGG pathway tbo00220
Organism: Thermoanaerobacter brockii (Prokaryotes > Bacteria > Clostridia > Thermoanaerobacter)
The steps and any description are KEGG's general ones. This genome's genes are matched to them by orthology.
Class: Metabolism > Amino acid metabolism

## Ornithine biosynthesis, glutamate => ornithine (module M00028, complete in this genome)
(1) L-Glutamate => N-Acetyl-L-glutamate. Acetyl-CoA + L-Glutamate <=> CoA + N-Acetyl-L-glutamate (R00259, EC 2.3.1.1). Catalysed by glutamate N-acetyltransferase / amino-acid N-acetyltransferase: Thebr_0230.
(2) N-Acetyl-L-glutamate => N-Acetyl-L-glutamate 5-phosphate. ATP + N-Acetyl-L-glutamate <=> ADP + N-Acetyl-L-glutamate 5-phosphate (R02649, EC 2.7.2.8). Catalysed by acetylglutamate kinase: Thebr_0231.
(3) N-Acetyl-L-glutamate 5-phosphate => N-Acetyl-L-glutamate 5-semialdehyde. N-Acetyl-L-glutamate 5-semialdehyde + Orthophosphate + NADP+ <=> N-Acetyl-L-glutamate 5-phosphate + NADPH + H+ (R03443, EC 1.2.1.38). Catalysed by N-acetyl-gamma-glutamyl-phosphate reductase: Thebr_0229.
(4) N-Acetyl-L-glutamate 5-semialdehyde => N-Acetylornithine. N-Acetylornithine + 2-Oxoglutarate <=> N-Acetyl-L-glutamate 5-semialdehyde + L-Glutamate (R02283, EC 2.6.1.11). Catalysed by acetylornithine/N-succinyldiaminopimelate aminotransferase: Thebr_0232.
(5) N-Acetylornithine <=> L-Ornithine. N-Acetylornithine + L-Glutamate <=> L-Ornithine + N-Acetyl-L-glutamate (R02282, EC 2.3.1.35). Catalysed by glutamate N-acetyltransferase / amino-acid N-acetyltransferase: Thebr_0230.

## Arginine biosynthesis, ornithine => arginine (module M00844, complete in this genome)
(1) Carbamoyl phosphate + L-Ornithine => L-Citrulline. Carbamoyl phosphate + L-Ornithine <=> Orthophosphate + L-Citrulline (R01398, EC 2.1.3.3). Catalysed by ornithine carbamoyltransferase: Thebr_1793.
(2) L-Citrulline + L-Aspartate => N-(L-Arginino)succinate. ATP + L-Citrulline + L-Aspartate <=> AMP + Diphosphate + N-(L-Arginino)succinate (R01954, EC 6.3.4.5). Catalysed by argininosuccinate synthase: Thebr_0235.
(3) N-(L-Arginino)succinate => L-Arginine + Fumarate. N-(L-Arginino)succinate <=> Fumarate + L-Arginine (R01086, EC 4.3.2.1). Catalysed by argininosuccinate lyase: Thebr_0236.

## Ornithine-ammonia cycle (module M00978, partly present)
(1) Ammonia => L-Glutamine. ATP + L-Glutamate + Ammonia <=> ADP + Orthophosphate + L-Glutamine (R00253, EC 6.3.1.2). Catalysed by glutamine synthetase: Thebr_1532, Thebr_1706.
(2) L-Glutamine => Carbamoyl phosphate. 2 ATP + L-Glutamine + HCO3- + H2O <=> 2 ADP + Orthophosphate + L-Glutamate + Carbamoyl phosphate (R00575, EC 6.3.5.5). Catalysed by carbamoyl-phosphate synthase large subunit: Thebr_0234; carbamoyl-phosphate synthase small subunit: Thebr_0233.
(3) Carbamoyl phosphate => L-Citrulline. Reaction R01398 (Thebr_1793), as in step 1 of module M00844.
(4) L-Citrulline => N-(L-Arginino)succinate. Reaction R01954 (Thebr_0235), as in step 2 of module M00844.
(5) N-(L-Arginino)succinate => L-Arginine. Reaction R01086 (Thebr_0236), as in step 3 of module M00844.
(6) L-Arginine => CO2 + Ammonia. Reaction R13308. No gene is listed for this step.

## Further reactions
  L-Glutamate <=> Ammonia. L-Glutamate + NAD+ + H2O <=> 2-Oxoglutarate + Ammonia + NADH + H+ (R00243, EC 1.4.1.2). Catalysed by glutamate dehydrogenase: Thebr_1182.
  Ammonia <=> Carbamoyl phosphate. ATP + Ammonia + HCO3- <=> ADP + Carbamoyl phosphate + H2O (R00150, EC 2.7.2.2). Catalysed by carbamate kinase: Thebr_1792.
  L-Arginine <=> L-Citrulline. L-Arginine + H2O <=> L-Citrulline + Ammonia (R00552, EC 3.5.3.6). Catalysed by arginine deiminase: Thebr_1794, Thebr_2192.
  L-Glutamine => Ammonia. L-Glutamine + H2O <=> L-Glutamate + Ammonia (R00256, EC 3.5.1.2, 6.3.5.5). Catalysed by carbamoyl-phosphate synthase large subunit: Thebr_0234; carbamoyl-phosphate synthase small subunit: Thebr_0233; phosphoribosylformylglycinamidine synthase subunit PurQ / glutaminase: Thebr_1754.
  2-Oxoglutarate => L-Glutamate. L-Aspartate + 2-Oxoglutarate <=> Oxaloacetate + L-Glutamate (R00355, EC 2.6.1.1). Catalysed by aspartate aminotransferase: Thebr_1213.

## Modules complete in this genome
  Ornithine biosynthesis, glutamate => ornithine (M00028)
  Arginine biosynthesis, ornithine => arginine (M00844)
